A KEGG organism pathway
Organism: Niveibacterium microcysteis (Prokaryotes > Bacteria > Betaproteobacteria > Niveibacterium)
Derived from the reference map by orthology, which does not show that the pathway is active here.

Reactions
  Chloroacetic acid => Glycolate. Chloroacetic acid + H2O <=> Glycolate + Hydrochloric acid (R05287, EC 3.8.1.2). Catalysed by 2-haloacid dehalogenase: JY500_14195.
  trans-3-Chloro-2-propene-1-ol => trans-3-Chloroallyl aldehyde. trans-3-Chloro-2-propene-1-ol + NAD+ <=> trans-3-Chloroallyl aldehyde + NADH + H+ (R05233, EC 1.1.1.1). Catalysed by acetaldehyde dehydrogenase / alcohol dehydrogenase: adhE (JY500_04975); alcohol dehydrogenase, propanol-preferring: JY500_13390.
  cis-3-Chloro-2-propene-1-ol => cis-3-Chloroallyl aldehyde. cis-3-Chloro-2-propene-1-ol + NAD+ <=> cis-3-Chloroallyl aldehyde + NADH + H+ (R05234, EC 1.1.1.1). Catalysed by acetaldehyde dehydrogenase / alcohol dehydrogenase: adhE; alcohol dehydrogenase, propanol-preferring: JY500_13390.
  Acetylene => Ethylene. Acetylene + Reduced ferredoxin + 2 H+ + ATP + H2O <=> Ethylene + Oxidized ferredoxin + ADP + Orthophosphate (R05496, EC 1.18.6.1). Catalysed by nitrogenase molybdenum-iron protein alpha chain: nifD (JY500_11660); nitrogenase iron protein NifH: nifH (JY500_11655); nitrogenase molybdenum-iron protein beta chain: nifK (JY500_11665).

The pathway described above: Chloroalkane and chloroalkene degradation - Niveibacterium microcysteis
KEGG pathway niv00625
Class: Metabolism > Xenobiotics biodegradation and metabolism
